Target: Ptprn2
Organism: Mus musculus (translated from human by orthology)
Identifier: P80560
Protein name: Receptor-type tyrosine-protein phosphatase N2

Regulation collected from pathway and interaction resources:
1. Nr1i2 (Nuclear receptor subfamily 1 group I member 2) induces transcription of Ptprn2 [HTRI, HTRIdb, DoRothEA confidence D; PMID 19129222]
2. Binding partners, no direction known: Ckap5 [HPRD, SPIKE; PMID 12421765, 17145710]; Sptbn4 [HPRD, SPIKE; PMID 11086001, 16713569]; Ubqln4 [HPRD, SPIKE; PMID 16713569]